Thiamine diphosphate biosynthesis in Microbulbifer agarilyticus

Class: Cofactor biosynthesis. Proteins placed by automatic annotation (unreviewed entries).

Sub-pathway: thiamine phosphate from 4-amino-2-methyl-5-diphosphomethylpyrimidine and 4-methyl-5-(2-phosphoethyl)-thiazole
Step 1 of 1: thiamine phosphate synthase (EC 2.5.1.3). Genes: thiE (Mag101_12540, A0A1Q2MAI6)
  4-methyl-5-(2-phosphooxyethyl)-thiazole + 4-amino-2-methyl-5-(diphosphooxymethyl)pyrimidine + H(+) = thiamine phosphate + diphosphate [RHEA:22328]
  2-[(2R,5Z)-2-carboxy-4-methylthiazol-5(2H)-ylidene]ethyl phosphate + 4-amino-2-methyl-5-(diphosphooxymethyl)pyrimidine + 2 H(+) = thiamine phosphate + CO2 + diphosphate [RHEA:47844]
  2-(2-carboxy-4-methylthiazol-5-yl)ethyl phosphate + 4-amino-2-methyl-5-(diphosphooxymethyl)pyrimidine + 2 H(+) = thiamine phosphate + CO2 + diphosphate [RHEA:47848]

Not placed at a step:
Member: tRNA uracil 4-sulfurtransferase (EC 2.8.1.4). Genes: thiI (Mag101_16840, A0A1Q2M980)
  [ThiI sulfur-carrier protein]-S-sulfanyl-L-cysteine + a uridine in tRNA + 2 reduced [2Fe-2S]-[ferredoxin] + ATP + H(+) = [ThiI sulfur-carrier protein]-L-cysteine + a 4-thiouridine in tRNA + 2 oxidized [2Fe-2S]-[ferredoxin] + AMP + diphosphate [RHEA:24176]
  [ThiS sulfur-carrier protein]-C-terminal Gly-Gly-AMP + S-sulfanyl-L-cysteinyl-[cysteine desulfurase] + AH2 = [ThiS sulfur-carrier protein]-C-terminal-Gly-aminoethanethioate + L-cysteinyl-[cysteine desulfurase] + A + AMP + 2 H(+) [RHEA:43340]
Member: phosphomethylpyrimidine synthase (EC 4.1.99.17). Genes: thiC (Mag101_12560, A0A1Q2M6R6)
  5-amino-1-(5-phospho-beta-D-ribosyl)imidazole + S-adenosyl-L-methionine = 4-amino-2-methyl-5-(phosphooxymethyl)pyrimidine + CO + 5'-deoxyadenosine + formate + L-methionine + 3 H(+) [RHEA:24840]
Member: thiazole synthase (EC 2.8.1.10). Genes: thiG (Mag101_12545, A0A1Q2M756)
  [ThiS sulfur-carrier protein]-C-terminal-Gly-aminoethanethioate + 2-iminoacetate + 1-deoxy-D-xylulose 5-phosphate = [ThiS sulfur-carrier protein]-C-terminal Gly-Gly + 2-[(2R,5Z)-2-carboxy-4-methylthiazol-5(2H)-ylidene]ethyl phosphate + 2 H2O + H(+) [RHEA:26297]
Other members. Genes: Mag101_12555 (A0A1Q2M6W9), Mag101_15725 (A0A1Q2M8A3)
